Gut microbiome atlas model msp_0918: Propanoate metabolism
Organism: unclassified Prevotella (metagenomic species pangenome msp_0918)
6 reactions.
The model file names no subsystems; reactions are grouped by the subsystem or pathway that their identifiers have in BiGG, VMH, KEGG or MetaCyc, so a group may be only a fragment of its pathway.

1. Glycerone-phosphate phospho-lyase (rxn00748), EC 4.2.3.3
   Glycerone-phosphate → Phosphate + H+ + 2-Oxopropanal  (cytosol)

2. Propane-1,2-diol:NAD+ oxidoreductase (rxn01615), EC 1.1.1.77
   NADH + H+ + L-Lactaldehyde → NAD + 1,2-Propanediol  (cytosol)

3. Acetyl-CoA:formate C-acetyltransferase (rxn04794), EC 2.3.1.54
   CoA + 2-Oxobutyrate → Formate + Propionyl-CoA  (cytosol)

4. acetyl-CoA:phosphate acetyltransferase (rxn00670), EC 2.3.1.8
   Phosphate + H+ + Propionyl-CoA ⇌ CoA + Propionyl phosphate  (cytosol)

5. ATP:acetate phosphotransferase (rxn00985), EC 2.7.2.1, 2.7.2.15
   ADP + Propionyl phosphate → ATP + H+ + Propionate  (cytosol)

6. Propanoyl-CoA:(acceptor) 2,3-oxidoreductase (rxn06691), EC 1.3.99.3
   Propionyl-CoA + Electron-transferring flavoprotein ⇌ Acrylyl-CoA + Reduced electron-transferring flavoprotein  (cytosol)